A KEGG organism pathway
Organism: Alkalihalobacillus phoenicis (Prokaryotes > Bacteria > Bacilli > Alkalihalobacillus)
Projected from a reference pathway through KEGG orthologs, so not all of it need apply to this organism.
Only part of this genome's gene assignments is listed here.

[Reactions]
* L-Methionine => S-Adenosyl-L-methionine. Orthophosphate + Diphosphate + S-Adenosyl-L-methionine <=> ATP + L-Methionine + H2O (R00177, EC 2.5.1.6). Catalysed by S-adenosylmethionine synthetase: metK (AA0017_01730).

The pathway described above: Biosynthesis of various plant secondary metabolites - Alkalihalobacillus phoenicis
KEGG pathway aphe00999
Class: Metabolism > Biosynthesis of other secondary metabolites
